DNA replication in Pardalotus punctatus

Class: Genetic information processing. Proteins placed by automatic annotation (unreviewed entries).

Member: ribonucleoside-diphosphate reductase (EC 1.17.4.1). Genes: Rrm1_1 (PARPUN_R12041, A0A7L3I299)
  a 2'-deoxyribonucleoside 5'-diphosphate + [thioredoxin]-disulfide + H2O = a ribonucleoside 5'-diphosphate + [thioredoxin]-dithiol [RHEA:23252]
